Organism: Oryza punctata

Inferred computationally, by protein orthology, from the curated rice pathway; names of forms and residue numbers follow that pathway's proteins.

Steps, following the curated links (steps without a link are placed after those that make their inputs):

Step 1. Glycine hydroxymethyltransferase II
5,10-methylene-THF + Gly + H2O => L-Ser + THF
Takes place in: cytosol
Where:
  5,10-methylene-THF = (6R)-5,10-methylenetetrahydrofolic acid
  Gly = glycine zwitterion
  L-Ser = L-serine zwitterion
  THF = (6S)-5,6,7,8-tetrahydrofolate(2-)
Follows, from another pathway: dihydrofolate reductase

Step 2. Formate--tetrahydrofolate ligase
THF + ATP + HCOOH => ADP + Pi + 10-formyl-THF
Takes place in: cytosol
Catalysed by: OPUNC09G10650, formate-tetrahydrofolate ligase activity (EC 6.3.4.3)
Where:
  HCOOH = formate
  10-formyl-THF = 10-formyltetrahydrofolate(2-)
Follows, from another pathway: Glycine hydroxymethyltransferase
Next: step 3

Step 3. an N10-formyl-tetrahydrofolate+L-glutamate+ATP->an N10-formyl-tetrahydrofolate+ADP+phosphate
an N10-formyl-tetrahydrofolate + L-Glu + ATP => an N10-formyl-tetrahydrofolate + ADP + Pi
Takes place in: cytosol
Catalysed by: tetrahydrofolate synthase, tetrahydrofolylpolyglutamate synthase activity (EC 6.3.2.17)
Where:
  L-Glu = L-glutamate(1-)
  tetrahydrofolate synthase = any of OPUNC10G13430, Homologues of folylpolyglutamate synthase (LOC_OS03G02030.1)
  Homologues of folylpolyglutamate synthase (LOC_OS03G02030.1) = any of OPUNC03G00790, OPUNC07G09400

Step 4. folylpolyglutamate synthetase
ATP + a tetrahydrofolate polyglutamate + L-Glu => ADP + Pi + a tetrahydrofolate polyglutamate
Takes place in: cytosol
Catalysed by: tetrahydrofolate synthase, tetrahydrofolylpolyglutamate synthase activity (EC 6.3.2.17)
Follows, from another pathway: Glycine hydroxymethyltransferase; dihydrofolate reductase

Step 5. a 5,10-methylene-tetrahydrofolate+L-glutamate+ATP->a 5,10-methylene-tetrahydrofolate+phosphate+ADP
5,10-methylenetetrahydrofolate(2-) + L-Glu + ATP => 5,10-methylenetetrahydrofolate(2-) + Pi + ADP
Takes place in: cytosol
Catalysed by: tetrahydrofolate synthase, tetrahydrofolylpolyglutamate synthase activity (EC 6.3.2.17)
Where:
  5,10-methylenetetrahydrofolate(2-) = (6R)-5,10-methylenetetrahydrofolate(2-)
Follows, from another pathway: Glycine hydroxymethyltransferase

Participating genes (4): OPUNC03G00790, OPUNC07G09400, OPUNC09G10650, OPUNC10G13430

Name of the pathway: Folate polyglutamylation I
Plant Reactome R-OPU-1119617; GO: tetrahydrofolylpolyglutamate biosynthetic process (GO:0046901)

Part of: Cofactor biosyntheses